Pathway: Biotin metabolism - Papio anubis (olive baboon)
KEGG pathway panu00780
Organism: Papio anubis (olive baboon) (Eukaryotes > Animals > Mammals > Primates)
Genes are placed on KEGG's reference pathway by orthology. The organism may not use every step.
Class: Metabolism > Metabolism of cofactors and vitamins

Reactions
  Malonyl-[acp] methyl ester => 3-Ketoglutaryl-[acp] methyl ester. Malonyl-[acp] methyl ester + Malonyl-[acyl-carrier protein] <=> 3-Ketoglutaryl-[acp] methyl ester + CO2 + Acyl-carrier protein (R10115, EC 2.3.1.179). Catalysed by 3-oxoacyl-[acyl-carrier-protein] synthase II: OXSM (101012791).
  Glutaryl-[acp] methyl ester => 3-Ketopimeloyl-[acp] methyl ester. Glutaryl-[acp] methyl ester + Malonyl-[acyl-carrier protein] <=> 3-Ketopimeloyl-[acp] methyl ester + CO2 + Acyl-carrier protein (R10119, EC 2.3.1.179). Catalysed by 3-oxoacyl-[acyl-carrier-protein] synthase II: OXSM.
  Biotin => Biotinyl-5'-AMP. ATP + Biotin <=> Diphosphate + Biotinyl-5'-AMP (R01074, EC 6.3.4.10, 6.3.4.11, 6.3.4.15, 6.3.4.9). Catalysed by biotin---protein ligase: HLCS (101013764).
  Biotinyl-5'-AMP => Holo-[carboxylase]. Biotinyl-5'-AMP + Apo-[carboxylase] <=> AMP + Holo-[carboxylase] (R05145, EC 6.3.4.10, 6.3.4.11, 6.3.4.15, 6.3.4.9). Catalysed by biotin---protein ligase: HLCS.
  Biocytin => L-Lysine + Biotin. Biocytin + H2O <=> Biotin + L-Lysine (R01077, EC 3.5.1.12). Catalysed by biotinidase: BTD (101018867).
